Organism: Brevibacillus fluminis. Proteins placed by automatic annotation (unreviewed entries).

Sub-pathway: cob(II)yrinate a,c-diamide from sirohydrochlorin (anaerobic route)
Step 6 of 10: cobalt-precorrin-5B (C(1))-methyltransferase (EC 2.1.1.195). Genes: cbiD (EDM56_10680, A0A3M8DRN0)
  Co-precorrin-5B + S-adenosyl-L-methionine = Co-precorrin-6A + S-adenosyl-L-homocysteine [RHEA:26285]
Step 10 of 10: cobyrinate a,c-diamide synthase (glutamine-hydrolyzing) (EC 6.3.5.11). Genes: cbiA (EDM56_10655, A0A3M8DPL9)
  cob(II)yrinate + 2 L-glutamine + 2 ATP + 2 H2O = cob(II)yrinate a,c diamide + 2 L-glutamate + 2 ADP + 2 phosphate + 2 H(+) [RHEA:26289]

Sub-pathway: adenosylcobalamin from cob(II)yrinate a,c-diamide
Step 2 of 7: corrinoid adenosyltransferase (EC 2.5.1.17). Genes: EDM56_00650 (A0A3M8DXH6)
  2 cob(II)alamin + reduced [electron-transfer flavoprotein] + 2 ATP = 2 adenosylcob(III)alamin + 2 triphosphate + oxidized [electron-transfer flavoprotein] + 3 H(+) [RHEA:28671]
  2 cob(II)yrinate a,c diamide + reduced [electron-transfer flavoprotein] + 2 ATP = 2 adenosylcob(III)yrinate a,c-diamide + 2 triphosphate + oxidized [electron-transfer flavoprotein] + 3 H(+) [RHEA:11528]
Step 5 of 7: adenosylcobinamide-phosphate guanylyltransferase (EC 2.7.7.62); adenosylcobinamide kinase (EC 2.7.1.156). Genes: EDM56_27360 (A0A3M8CWR4)
  adenosylcob(III)inamide phosphate + GTP + H(+) = adenosylcob(III)inamide-GDP + diphosphate [RHEA:22712]
  adenosylcob(III)inamide + GTP = adenosylcob(III)inamide phosphate + GDP + H(+) [RHEA:15765]
  adenosylcob(III)inamide + ATP = adenosylcob(III)inamide phosphate + ADP + H(+) [RHEA:15769]
Step 7 of 7: adenosylcobinamide-GDP ribazoletransferase (EC 2.7.8.26). Genes: cobS (EDM56_27365, A0A3M8CWJ4)
  alpha-ribazole 5'-phosphate + adenosylcob(III)inamide-GDP = adenosylcob(III)alamin 5'-phosphate + GMP + H(+) [RHEA:23560]
  alpha-ribazole + adenosylcob(III)inamide-GDP = adenosylcob(III)alamin + GMP + H(+) [RHEA:16049]

Not placed at a step:
Member: threonine-phosphate decarboxylase (EC 4.1.1.81). Genes: EDM56_27355 (A0A3M8CWD3)
  O-phospho-L-threonine + H(+) = (R)-1-aminopropan-2-yl phosphate + CO2 [RHEA:11492]
Other members. Genes: cobD (EDM56_27385, A0A3M8CWY4), cbiM (EDM56_10640, A0A3M8DNF8), cobQ (EDM56_10645, A0A3M8DNH4), cobI (EDM56_10670, A0A3M8DNI0), EDM56_10685 (A0A3M8DNI4), cbiE (EDM56_10675, A0A3M8DPW3), cobK (EDM56_10690, A0A3M8DQ42), cobM (EDM56_10665, A0A3M8DQC4), cobJ (EDM56_10700, A0A3M8DRD1), cbiN (EDM56_10635, A0A3M8DRD4)

Pathway: adenosylcobalamin biosynthesis (cofactor biosynthesis) in Brevibacillus fluminis.
